Organism: Chenopodium quinoa
Source: MapMan bin assignment (MapMan store resource 546)

Genes assigned to this bin (1):
- aur62036068-ra

MapMan bin: RNA processing > RNA homeostasis > Exosome complex > associated co-factor activities > regulatory cofactor (RIPR)
Identifier: 16.4.2.2.8
Parent bin: RNA processing > RNA homeostasis > Exosome complex > associated co-factor activities
